Organism: Rattus norvegicus (translated from human by orthology)

Regulation collected from pathway and interaction resources:
- Prkaa1 (5'-AMP-activated protein kinase catalytic subunit alpha-1) activates [this gene product] [PhosphoSite, SIGNOR; PMID 28143904]
- Prkag2 acts on [this gene product] [SIGNOR; PMID 28143904]
- Rbbp7 (Histone-binding protein RBBP7) activates [this gene product] [SIGNOR; PMID 28143904]
- Signalling regulators without a cited paper, each activates [this gene product]: A0A8I6AK00, A6IGM0, Ptpn5, Ube3a, Uxt [Cui2007, Wang]
- A6HC66 regulates transcription of [this gene product] [PAZAR; PMID 21447827]
- Esr1 regulates transcription of [this gene product] [HTRIdb; PMID 18414489]
- Gata3 induces transcription of [this gene product] [HTRI, HTRIdb, DoRothEA confidence D; PMID 19559773]
- Binding partners, no direction known: Atg10 [SPIKE; PMID 20562859]; Cav1 [Cui2007, Wang]; Cir1 [Cui2007, Wang]; Dvl1 [Cui2007, Wang]; Kat7 [Cui2007, Wang]; Ranbp9 [Cui2007, Wang]; Rbbp4 [HINT, IntAct; PMID 33961781, 25416956]; Rps6ka1 [Cui2007, Wang]; Rps6ka3 [Cui2007, Wang]; Smo [Cui2007, Wang]; Snx1 [Cui2007, Wang]

Target: Hat1
Identifier: A0A8I5ZN33